Organism: Setaria viridis
Source: MapMan bin assignment (PLAZA 5.0)

Palmitoyl-ACP thioesterase (1):
LOC117854434

Glycerol-3-phosphate acyl transferase (2):
LOC117838238, LOC117839840

MapMan bin: External stimuli response > symbiont > lipid biosynthesis
Identifier: 26.10.3
Parent bin: External stimuli response > symbiont
Child terms with annotated genes: External stimuli response > symbiont > lipid biosynthesis > palmitoyl-ACP thioesterase (FatM) (1); External stimuli response > symbiont > lipid biosynthesis > glycerol-3-phosphate acyl transferase (RAM2) (2)
